Organism: Spirodela polyrhiza
Source: MapMan bin assignment (PLAZA 5.0)

Genes assigned to this bin (1):
- Spipo14G0056900

MapMan bin: Photosynthesis > photophosphorylation > chlororespiration > NADH dehydrogenase-like (NDH) complex > assembly and maintenance > assembly factor (CRR9)
Identifier: 1.1.8.1.6.10
Parent bin: Photosynthesis > photophosphorylation > chlororespiration > NADH dehydrogenase-like (NDH) complex > assembly and maintenance
